Organism: Usitatibacter palustris Swamp67, genome GCF_013003985.1 (Betaproteobacteria); 4 of 4 orthologous groups of one pathway present.

- SerA, Phosphoglycerate dehydrogenase (COG0111; EC 1.1.1.95): DSM104440_RS02650 (WP_212758181.1, 336 aa), DSM104440_RS08110 (WP_171161509.1, 319 aa), DSM104440_RS08970 (WP_171161806.1, 320 aa), DSM104440_RS10215 (WP_171162271.1, 312 aa), DSM104440_RS11995 (WP_171162921.1, 398 aa)
- SerC, Phosphoserine aminotransferase (COG1932; EC 2.6.1.52): DSM104440_RS12000 (WP_171162922.1, 366 aa)
- SerB, Phosphoserine phosphatase (COG0560; EC 3.1.3.3): DSM104440_RS04210 (WP_171160817.1, 219 aa), DSM104440_RS06175 (WP_171161171.1, 284 aa)
- GlyA, Glycine/serine hydroxymethyltransferase (COG0112; EC 2.1.2.1): DSM104440_RS07770 (WP_171165790.1, 424 aa), DSM104440_RS11800 (WP_171162849.1, 425 aa)

Pathway or system: Serine biosynthesis.
